Purine metabolism - Kaistella carnis
KEGG pathway ccas00230
Organism: Kaistella carnis (Prokaryotes > Bacteria > Bacteroidota > Kaistella)
Projected from a reference pathway through KEGG orthologs, so not all of it need apply to this organism.
Class: Metabolism > Nucleotide metabolism

De novo purine biosynthesis, PRPP + glutamine => IMP (module M00048, complete in this genome)
(1) 5-Phospho-alpha-D-ribose 1-diphosphate + L-Glutamine => 5-Phosphoribosylamine. 5-Phosphoribosylamine + Diphosphate + L-Glutamate <=> L-Glutamine + 5-Phospho-alpha-D-ribose 1-diphosphate + H2O (R01072, EC 2.4.2.14). Catalysed by amidophosphoribosyltransferase: EIB73_00995.
(2) 5-Phosphoribosylamine => 5'-Phosphoribosylglycinamide. ATP + 5-Phosphoribosylamine + Glycine <=> ADP + Orthophosphate + 5'-Phosphoribosylglycinamide (R04144, EC 6.3.4.13). Catalysed by phosphoribosylamine---glycine ligase: purD (EIB73_00110).
(3) 5'-Phosphoribosylglycinamide => 5'-Phosphoribosyl-N-formylglycinamide. 10-Formyltetrahydrofolate + 5'-Phosphoribosylglycinamide <=> Tetrahydrofolate + 5'-Phosphoribosyl-N-formylglycinamide (R04325, EC 2.1.2.2). Catalysed by phosphoribosylglycinamide formyltransferase 1: purN (EIB73_00095).
(4) 5'-Phosphoribosyl-N-formylglycinamide => 2-(Formamido)-N1-(5'-phosphoribosyl)acetamidine. ATP + 5'-Phosphoribosyl-N-formylglycinamide + L-Glutamine + H2O <=> ADP + Orthophosphate + 2-(Formamido)-N1-(5'-phosphoribosyl)acetamidine + L-Glutamate (R04463, EC 6.3.5.3). Catalysed by phosphoribosylformylglycinamidine synthase: EIB73_00975.
(5) 2-(Formamido)-N1-(5'-phosphoribosyl)acetamidine => Aminoimidazole ribotide. ATP + 2-(Formamido)-N1-(5'-phosphoribosyl)acetamidine <=> ADP + Orthophosphate + Aminoimidazole ribotide (R04208, EC 6.3.3.1). Catalysed by phosphoribosylformylglycinamidine cyclo-ligase: EIB73_00090.
(6) Aminoimidazole ribotide => 5-Carboxyamino-1-(5-phospho-D-ribosyl)imidazole. ATP + Aminoimidazole ribotide + HCO3- <=> ADP + Orthophosphate + 5-Carboxyamino-1-(5-phospho-D-ribosyl)imidazole (R07404, EC 6.3.4.18). Catalysed by 5-(carboxyamino)imidazole ribonucleotide synthase: EIB73_06270.
(7) 5-Carboxyamino-1-(5-phospho-D-ribosyl)imidazole <=> 1-(5-Phospho-D-ribosyl)-5-amino-4-imidazolecarboxylate (R07405, EC 5.4.99.18). Catalysed by 5-(carboxyamino)imidazole ribonucleotide mutase: purE (EIB73_06250).
(8) 1-(5-Phospho-D-ribosyl)-5-amino-4-imidazolecarboxylate <=> 1-(5'-Phosphoribosyl)-5-amino-4-(N-succinocarboxamide)-imidazole. ATP + 1-(5-Phospho-D-ribosyl)-5-amino-4-imidazolecarboxylate + L-Aspartate <=> ADP + Orthophosphate + 1-(5'-Phosphoribosyl)-5-amino-4-(N-succinocarboxamide)-imidazole (R04591, EC 6.3.2.6). Catalysed by phosphoribosylaminoimidazole-succinocarboxamide synthase: EIB73_00990.
(9) 1-(5'-Phosphoribosyl)-5-amino-4-(N-succinocarboxamide)-imidazole <=> 1-(5'-Phosphoribosyl)-5-amino-4-imidazolecarboxamide. 1-(5'-Phosphoribosyl)-5-amino-4-(N-succinocarboxamide)-imidazole <=> Fumarate + 1-(5'-Phosphoribosyl)-5-amino-4-imidazolecarboxamide (R04559, EC 4.3.2.2). Catalysed by adenylosuccinate lyase: EIB73_00970.
(10) 1-(5'-Phosphoribosyl)-5-amino-4-imidazolecarboxamide => 1-(5'-Phosphoribosyl)-5-formamido-4-imidazolecarboxamide. 10-Formyltetrahydrofolate + 1-(5'-Phosphoribosyl)-5-amino-4-imidazolecarboxamide <=> Tetrahydrofolate + 1-(5'-Phosphoribosyl)-5-formamido-4-imidazolecarboxamide (R04560, EC 2.1.2.3). Catalysed by phosphoribosylaminoimidazolecarboxamide formyltransferase / IMP cyclohydrolase: purH (EIB73_00105).
(11) 1-(5'-Phosphoribosyl)-5-formamido-4-imidazolecarboxamide <=> IMP. IMP + H2O <=> 1-(5'-Phosphoribosyl)-5-formamido-4-imidazolecarboxamide (R01127, EC 3.5.4.10). Catalysed by phosphoribosylaminoimidazolecarboxamide formyltransferase / IMP cyclohydrolase: purH.

Guanine ribonucleotide biosynthesis, IMP => GDP,GTP (module M00050, complete in this genome)
(1) IMP => Xanthosine 5'-phosphate. IMP + NAD+ + H2O <=> Xanthosine 5'-phosphate + NADH + H+ (R01130, EC 1.1.1.205). Catalysed by IMP dehydrogenase: guaB (EIB73_07980).
(2) Xanthosine 5'-phosphate => GMP. ATP + Xanthosine 5'-phosphate + Ammonia <=> AMP + Diphosphate + GMP (R01230, EC 6.3.5.2). Catalysed by GMP synthase (glutamine-hydrolysing): EIB73_00115. Alternatively: ATP + Xanthosine 5'-phosphate + L-Glutamine + H2O <=> AMP + Diphosphate + GMP + L-Glutamate (R01231, EC 6.3.5.2). Catalysed by GMP synthase (glutamine-hydrolysing): EIB73_00115.
(3) GMP <=> GDP. ATP + GMP <=> ADP + GDP (R00332, EC 2.7.4.8). Catalysed by guanylate kinase: EIB73_13340.
(4) GDP <=> GTP. ATP + GDP <=> ADP + GTP (R00330, EC 2.7.4.6). Catalysed by nucleoside-diphosphate kinase: EIB73_02490.

Adenine ribonucleotide biosynthesis, IMP => ADP,ATP (module M00049, complete in this genome)
(1) IMP => N6-(1,2-Dicarboxyethyl)-AMP. GTP + IMP + L-Aspartate <=> GDP + Orthophosphate + N6-(1,2-Dicarboxyethyl)-AMP (R01135, EC 6.3.4.4). Catalysed by adenylosuccinate synthase: EIB73_00785.
(2) N6-(1,2-Dicarboxyethyl)-AMP => AMP. N6-(1,2-Dicarboxyethyl)-AMP <=> Fumarate + AMP (R01083, EC 4.3.2.2). Catalysed by adenylosuccinate lyase: EIB73_00970.
(3) AMP <=> ADP. ATP + AMP <=> 2 ADP (R00127, EC 2.7.4.3). Catalysed by adenylate kinase: EIB73_00775.
(4) ADP <=> ATP. ATP + NDP <=> ADP + Nucleoside triphosphate (R00331, EC 2.7.4.6). Catalysed by nucleoside-diphosphate kinase: EIB73_02490.

Deoxyribonucleotide biosynthesis, ADP/GDP/CDP/UDP => dATP/dGTP/dCTP/dUTP (module M00053, complete in this genome)
(1) ADP => dADP. dADP + Thioredoxin disulfide + H2O <=> Thioredoxin + ADP (R02017, EC 1.17.4.1). Catalysed by ribonucleoside-diphosphate reductase alpha chain: EIB73_03375, EIB73_14150; ribonucleoside-diphosphate reductase beta chain: EIB73_14140.
(2) dADP <=> dATP. ATP + dADP <=> ADP + dATP (R01137, EC 2.7.4.6). Catalysed by nucleoside-diphosphate kinase: EIB73_02490.
(3) New starting compound: GDP => dGDP. dGDP + Thioredoxin disulfide + H2O <=> GDP + Thioredoxin (R02019, EC 1.17.4.1). Catalysed by ribonucleoside-diphosphate reductase alpha chain: EIB73_03375, EIB73_14150; ribonucleoside-diphosphate reductase beta chain: EIB73_14140.
(4) dGDP <=> dGTP. ATP + dGDP <=> ADP + dGTP (R01857, EC 2.7.4.6). Catalysed by nucleoside-diphosphate kinase: EIB73_02490.
(5) New starting compound: CDP => dCDP. dCDP + Thioredoxin disulfide + H2O <=> Thioredoxin + CDP (R02024, EC 1.17.4.1). Catalysed by ribonucleoside-diphosphate reductase alpha chain: EIB73_03375, EIB73_14150; ribonucleoside-diphosphate reductase beta chain: EIB73_14140.
(6) dCDP => dCTP. ATP + dCDP <=> ADP + dCTP (R02326, EC 2.7.4.6). Catalysed by nucleoside-diphosphate kinase: EIB73_02490.
(7) New starting compound: UDP => dUDP. dUDP + Thioredoxin disulfide + H2O <=> Thioredoxin + UDP (R02018, EC 1.17.4.1). Catalysed by ribonucleoside-diphosphate reductase alpha chain: EIB73_03375, EIB73_14150; ribonucleoside-diphosphate reductase beta chain: EIB73_14140.
(8) dUDP => dUTP. ATP + dUDP <=> ADP + dUTP (R02331, EC 2.7.4.6). Catalysed by nucleoside-diphosphate kinase: EIB73_02490.

Guanine ribonucleotide degradation, GMP => Urate (module M00959, partly present)
(1) GMP => Guanosine. GMP + H2O <=> Guanosine + Orthophosphate (R01227, EC 3.1.3.5). Catalysed by 5'-nucleotidase: EIB73_00610, EIB73_14395; 5'/3'-nucleotidase: surE (EIB73_10305).
(2) Guanosine <=> Guanine. Guanosine + Orthophosphate <=> Guanine + alpha-D-Ribose 1-phosphate (R02147, EC 2.4.2.1). Catalysed by purine-nucleoside phosphorylase: EIB73_07825; purine-nucleoside phosphorylase: deoD (EIB73_11775).
(3) Guanine => Xanthine. Reaction R01676. No gene is listed for this step.
(4) Xanthine => Urate. Reaction R02103 or R02107. No gene is listed for this step.

Further reactions
  IMP => Inosine. IMP + H2O <=> Inosine + Orthophosphate (R01126, EC 3.1.3.5). Catalysed by 5'-nucleotidase: EIB73_00610, EIB73_14395; 5'/3'-nucleotidase: surE.
  AMP => Adenosine. AMP + H2O <=> Adenosine + Orthophosphate (R00183, EC 3.1.3.5). Catalysed by 5'-nucleotidase: EIB73_00610, EIB73_14395; 5'/3'-nucleotidase: surE.
  Inosine <=> Hypoxanthine. Inosine + Orthophosphate <=> Hypoxanthine + alpha-D-Ribose 1-phosphate (R01863, EC 2.4.2.1). Catalysed by purine-nucleoside phosphorylase: EIB73_07825; purine-nucleoside phosphorylase: deoD.
  5-Hydroxyisourate => 5-Hydroxy-2-oxo-4-ureido-2,5-dihydro-1H-imidazole-5-carboxylate. 5-Hydroxyisourate + H2O <=> 5-Hydroxy-2-oxo-4-ureido-2,5-dihydro-1H-imidazole-5-carboxylate (R06601, EC 3.5.2.17). Catalysed by 5-hydroxyisourate hydrolase: uraH (EIB73_05495).
  D-Ribose 5-phosphate => 5-Phospho-alpha-D-ribose 1-diphosphate. ATP + D-Ribose 5-phosphate <=> AMP + 5-Phospho-alpha-D-ribose 1-diphosphate (R01049, EC 2.7.6.1). Catalysed by ribose-phosphate pyrophosphokinase: EIB73_10575.
  1-(5'-Phosphoribosyl)-5-amino-4-imidazolecarboxamide <=> 5-Amino-4-imidazolecarboxyamide. 1-(5'-Phosphoribosyl)-5-amino-4-imidazolecarboxamide + Diphosphate <=> 5-Amino-4-imidazolecarboxyamide + 5-Phospho-alpha-D-ribose 1-diphosphate (R04378, EC 2.4.2.7). Catalysed by adenine phosphoribosyltransferase: EIB73_09545.
  Hypoxanthine => IMP. IMP + Diphosphate <=> Hypoxanthine + 5-Phospho-alpha-D-ribose 1-diphosphate (R01132, EC 2.4.2.8). Catalysed by hypoxanthine phosphoribosyltransferase: hpt (EIB73_00780).
  Adenine <=> Deoxyadenosine. Deoxyadenosine + Orthophosphate <=> Adenine + 2-Deoxy-D-ribose 1-phosphate (R02557, EC 2.4.2.1). Catalysed by purine-nucleoside phosphorylase: EIB73_07825; purine-nucleoside phosphorylase: deoD.
  Deoxyadenosine => dAMP. ATP + Deoxyadenosine <=> ADP + dAMP (R02089, EC 2.7.1.76). Catalysed by deoxyadenosine/deoxycytidine kinase: EIB73_01695.
  dAMP <=> dADP. ATP + dAMP <=> ADP + dADP (R01547, EC 2.7.4.3). Catalysed by adenylate kinase: EIB73_00775.
  dAMP <=> Deoxyadenosine. dAMP + H2O <=> Deoxyadenosine + Orthophosphate (R02088, EC 3.1.3.5). Catalysed by 5'-nucleotidase: EIB73_00610, EIB73_14395; 5'/3'-nucleotidase: surE.
  Deoxyinosine <=> Hypoxanthine. Deoxyinosine + Orthophosphate <=> Hypoxanthine + 2-Deoxy-D-ribose 1-phosphate (R02748, EC 2.4.2.1). Catalysed by purine-nucleoside phosphorylase: EIB73_07825; purine-nucleoside phosphorylase: deoD.
  AMP <=> Adenine. AMP + Diphosphate <=> Adenine + 5-Phospho-alpha-D-ribose 1-diphosphate (R00190, EC 2.4.2.7). Catalysed by adenine phosphoribosyltransferase: EIB73_09545.
  Adenosine <=> Adenine. Adenosine + Orthophosphate <=> Adenine + alpha-D-Ribose 1-phosphate (R01561, EC 2.4.2.1). Catalysed by purine-nucleoside phosphorylase: EIB73_07825; purine-nucleoside phosphorylase: deoD.
  Xanthine => Xanthosine 5'-phosphate. Xanthosine 5'-phosphate + Diphosphate <=> Xanthine + 5-Phospho-alpha-D-ribose 1-diphosphate (R02142, EC 2.4.2.8). Catalysed by hypoxanthine phosphoribosyltransferase: hpt.
  Xanthosine 5'-phosphate => Xanthosine. Xanthosine 5'-phosphate + H2O <=> Xanthosine + Orthophosphate (R02719, EC 3.1.3.5). Catalysed by 5'-nucleotidase: EIB73_00610, EIB73_14395; 5'/3'-nucleotidase: surE.
  Xanthosine <=> Xanthine. Xanthosine + Orthophosphate <=> Xanthine + alpha-D-Ribose 1-phosphate (R02297, EC 2.4.2.1). Catalysed by purine-nucleoside phosphorylase: EIB73_07825; purine-nucleoside phosphorylase: deoD.
  ATP => 3',5'-Cyclic AMP. ATP <=> 3',5'-Cyclic AMP + Diphosphate (R00089, EC 4.6.1.1). Catalysed by adenylate cyclase: EIB73_06260.
  GMP => IMP. IMP + Ammonia + NADP+ <=> GMP + NADPH + H+ (R01134, EC 1.7.1.7). Catalysed by GMP reductase: EIB73_10310.
  Guanine => GMP. GMP + Diphosphate <=> Guanine + 5-Phospho-alpha-D-ribose 1-diphosphate (R01229, EC 2.4.2.8). Catalysed by hypoxanthine phosphoribosyltransferase: hpt.
  dGTP => dGMP. dGTP + H2O <=> dGMP + Diphosphate (R01855, EC 3.6.1.-). Catalysed by XTP/dITP diphosphohydrolase: rdgB (EIB73_03270).
  dGMP <=> Deoxyguanosine. dGMP + H2O <=> Deoxyguanosine + Orthophosphate (R01968, EC 3.1.3.5). Catalysed by 5'-nucleotidase: EIB73_00610, EIB73_14395; 5'/3'-nucleotidase: surE.
  dGMP <=> dGDP. ATP + dGMP <=> ADP + dGDP (R02090, EC 2.7.4.8). Catalysed by guanylate kinase: EIB73_13340.
  N6-Succino-2-amino-2'-deoxyadenylate => dZMP. N6-Succino-2-amino-2'-deoxyadenylate <=> dZMP + Fumarate (R12851, EC 4.3.2.2). Catalysed by adenylosuccinate lyase: EIB73_00970.
  dZMP => dZDP. dZMP + ATP <=> dZDP + ADP (R12852, EC 2.7.4.8). Catalysed by guanylate kinase: EIB73_13340.
  dZDP => dZTP. dZDP + ATP <=> dZTP + ADP (R12853, EC 2.7.4.6). Catalysed by nucleoside-diphosphate kinase: EIB73_02490.
  Deoxyguanosine <=> Guanine. Deoxyguanosine + Orthophosphate <=> Guanine + 2-Deoxy-D-ribose 1-phosphate (R01969, EC 2.4.2.1). Catalysed by purine-nucleoside phosphorylase: EIB73_07825; purine-nucleoside phosphorylase: deoD.
  dGTP => Deoxyguanosine. dGTP + H2O <=> Deoxyguanosine + Triphosphate (R01856, EC 3.1.5.1). Catalysed by dGTPase: dgt (EIB73_04585).
  GTP => Guanosine 3'-diphosphate 5'-triphosphate. ATP + GTP <=> AMP + Guanosine 3'-diphosphate 5'-triphosphate (R00429, EC 2.7.6.5). Catalysed by GTP diphosphokinase / guanosine-3',5'-bis(diphosphate) 3'-diphosphatase: EIB73_01650.
  Guanosine 3'-diphosphate 5'-triphosphate <=> Guanosine 3',5'-bis(diphosphate). Guanosine 3'-diphosphate 5'-triphosphate + H2O <=> Guanosine 3',5'-bis(diphosphate) + Orthophosphate (R03409, EC 3.6.1.11, 3.6.1.40). Catalysed by exopolyphosphatase / guanosine-5'-triphosphate,3'-diphosphate pyrophosphatase: EIB73_06980.
  Guanosine 3',5'-bis(diphosphate) <=> GDP. Guanosine 3',5'-bis(diphosphate) + H2O <=> GDP + Diphosphate (R00336, EC 3.1.7.2). Catalysed by GTP diphosphokinase / guanosine-3',5'-bis(diphosphate) 3'-diphosphatase: EIB73_01650.
  GTP => 3',5'-Cyclic GMP. GTP <=> 3',5'-Cyclic GMP + Diphosphate (R00434, EC 4.6.1.1). Catalysed by adenylate cyclase: EIB73_06260.
  IDP <=> ITP. ATP + IDP <=> ADP + ITP (R00722, EC 2.7.4.6). Catalysed by nucleoside-diphosphate kinase: EIB73_02490.
  ITP => IMP. ITP + H2O <=> IMP + Diphosphate (R00720, EC 3.6.1.66). Catalysed by XTP/dITP diphosphohydrolase: rdgB.
  alpha-D-Ribose 1-phosphate <=> D-Ribose 5-phosphate (R01057, EC 5.4.2.2). Catalysed by phosphoglucomutase: EIB73_02230.
  XTP => Xanthosine 5'-phosphate. XTP + H2O <=> Xanthosine 5'-phosphate + Diphosphate (R02720, EC 3.6.1.66). Catalysed by XTP/dITP diphosphohydrolase: rdgB.
  dIDP <=> dITP. ATP + dIDP <=> ADP + dITP (R03530, EC 2.7.4.6). Catalysed by nucleoside-diphosphate kinase: EIB73_02490.
  dITP => 2'-Deoxyinosine 5'-phosphate. dITP + H2O <=> 2'-Deoxyinosine 5'-phosphate + Diphosphate (R03531, EC 3.6.1.66). Catalysed by XTP/dITP diphosphohydrolase: rdgB.
  3'-AMP => Adenosine. 3'-AMP + H2O <=> Adenosine + Orthophosphate (R01562, EC 3.1.3.6). Catalysed by 5'/3'-nucleotidase: surE.
  Guanosine 3'-phosphate => Guanosine. Guanosine 3'-phosphate + H2O <=> Guanosine + Orthophosphate (R02148, EC 3.1.3.6). Catalysed by 5'/3'-nucleotidase: surE.
  Sulfate => Adenylyl sulfate. ATP + Sulfate <=> Diphosphate + Adenylyl sulfate (R00529, EC 2.7.7.4). Catalysed by sulfate adenylyltransferase subunit 1: EIB73_01040; sulfate adenylyltransferase subunit 2: cysD (EIB73_01045).

Modules complete in this genome
  De novo purine biosynthesis, PRPP + glutamine => IMP (M00048)
  Adenine ribonucleotide biosynthesis, IMP => ADP,ATP (M00049)
  Guanine ribonucleotide biosynthesis, IMP => GDP,GTP (M00050)
  Deoxyribonucleotide biosynthesis, ADP/GDP/CDP/UDP => dATP/dGTP/dCTP/dUTP (M00053)
  PRPP biosynthesis, ribose-5P => PRPP (M00005)
